Organism: Shimia marina. Proteins placed by automatic annotation (unreviewed entries).

Member: anhydro-N-acetylmuramic acid kinase (EC 2.7.1.170). Genes: anmK (SHM7688_01407, A0A0P1ENV9)
  1,6-anhydro-N-acetyl-beta-muramate + ATP + H2O = N-acetyl-D-muramate 6-phosphate + ADP + H(+) [RHEA:24952]

Pathway: peptidoglycan recycling (cell wall biogenesis) in Shimia marina.
